A KEGG organism pathway
Organism: Actinomarinicola tropica (Prokaryotes > Bacteria > Actinomycetota > Actinomarinicola)
Genes are placed on KEGG's reference pathway by orthology. The organism may not use every step.

## Reactions
* L-Methionine => S-Adenosyl-L-methionine. Orthophosphate + Diphosphate + S-Adenosyl-L-methionine <=> ATP + L-Methionine + H2O (R00177, EC 2.5.1.6). Catalysed by S-adenosylmethionine synthetase: GH723_08795.
* cis-beta-D-Glucosyl-2-hydroxycinnamate => cis-2-Hydroxycinnamate. cis-beta-D-Glucosyl-2-hydroxycinnamate + H2O <=> cis-2-Hydroxycinnamate + D-Glucose (R04998, EC 3.2.1.21). Catalysed by beta-glucosidase: GH723_17355; beta-glucosidase: GH723_04890, GH723_07615.
* 3-Dehydroshikimate => 3,5-Dehydroshikimate. 3-Dehydroshikimate + NADP+ <=> 3,5-Dehydroshikimate + NADPH + H+ (R12885, EC 1.1.1.25). Catalysed by shikimate dehydrogenase: aroE (GH723_08685).

Name of this pathway: Biosynthesis of various plant secondary metabolites - Actinomarinicola tropica
KEGG pathway atq00999
Class: Metabolism > Biosynthesis of other secondary metabolites
